A KEGG organism pathway
Organism: Pseudomonas thivervalensis (Prokaryotes > Bacteria > other Gammaproteobacteria > Pseudomonas)
The steps and any description are KEGG's general ones. This genome's genes are matched to them by orthology.
Only part of this genome's gene assignments is listed here.

## Reactions
  5-Aminopentanamide => 5-Aminopentanoate. 5-Aminopentanamide + H2O <=> 5-Aminopentanoate + Ammonia (R02273, EC 3.5.1.30). Catalysed by 5-aminopentanamidase: CE140_25835.
  5-Aminopentanoate <=> 5-Oxopentanoate. 5-Aminopentanoate + 2-Oxoglutarate <=> 5-Oxopentanoate + L-Glutamate (R02274, EC 2.6.1.48). Catalysed by 4-aminobutyrate aminotransferase / (S)-3-amino-2-methylpropionate transaminase / 5-aminovalerate transaminase: gabT (CE140_05065).
  Crotonoyl-CoA => (S)-3-Hydroxybutanoyl-CoA. (S)-3-Hydroxybutanoyl-CoA <=> Crotonoyl-CoA + H2O (R03026, EC 4.2.1.17). Catalysed by 3-hydroxyacyl-CoA dehydrogenase / enoyl-CoA hydratase / 3-hydroxybutyryl-CoA epimerase: CE140_19290; 3-hydroxyacyl-CoA dehydrogenase / enoyl-CoA hydratase / 3-hydroxybutyryl-CoA epimerase / enoyl-CoA isomerase: fadB (CE140_10565).
  (S)-3-Hydroxybutanoyl-CoA <=> Acetoacetyl-CoA. (S)-3-Hydroxybutanoyl-CoA + NAD+ <=> Acetoacetyl-CoA + NADH + H+ (R01975, EC 1.1.1.35). Catalysed by 3-hydroxyacyl-CoA dehydrogenase / enoyl-CoA hydratase / 3-hydroxybutyryl-CoA epimerase: CE140_19290; 3-hydroxyacyl-CoA dehydrogenase / enoyl-CoA hydratase / 3-hydroxybutyryl-CoA epimerase / enoyl-CoA isomerase: fadB.
  Acetoacetyl-CoA => Acetyl-CoA. 2 Acetyl-CoA <=> CoA + Acetoacetyl-CoA (R00238, EC 2.3.1.9). Catalysed by acetyl-CoA C-acetyltransferase: CE140_16260.
  L-Pipecolate => (S)-2,3,4,5-Tetrahydropyridine-2-carboxylate. (S)-2,3,4,5-Tetrahydropyridine-2-carboxylate <=> L-Pipecolate (R08414). Catalysed by L-pipecolate oxidase: CE140_16700.
  [Dihydrolipoyllysine-residue succinyltransferase] S-glutaryldihydrolipoyllysine => Glutaryl-CoA. Glutaryl-CoA + Enzyme N6-(dihydrolipoyl)lysine <=> CoA + [Dihydrolipoyllysine-residue succinyltransferase] S-glutaryldihydrolipoyllysine (R02571, EC 2.3.1.61). Catalysed by 2-oxoglutarate dehydrogenase E2 component (dihydrolipoamide succinyltransferase): CE140_20010.
  Enzyme N6-(dihydrolipoyl)lysine => Enzyme N6-(lipoyl)lysine. Enzyme N6-(dihydrolipoyl)lysine + NAD+ <=> Enzyme N6-(lipoyl)lysine + NADH + H+ (R07618, EC 1.8.1.4). Catalysed by dihydrolipoyl dehydrogenase: lpdA (CE140_02045), lpdA (CE140_20005), lpdA (CE140_28310).
  4-Trimethylammoniobutanal => 4-Trimethylammoniobutanoate. 4-Trimethylammoniobutanal + NAD+ + H2O <=> 4-Trimethylammoniobutanoate + NADH + H+ (R03283, EC 1.2.1.3). Catalysed by aldehyde dehydrogenase (NAD+): CE140_07305.

Name of this pathway: Lysine degradation - Pseudomonas thivervalensis
KEGG pathway pthv00310
Class: Metabolism > Amino acid metabolism

## Modules complete in this genome
  Lysine degradation, bacteria, L-lysine => glutarate => succinate/acetyl-CoA (M00957)
